EMBL GEMs Streptomyces rochei NRRL B 2410: Glycine and Serine Metabolism
Organism: Streptomyces rochei NRRL B 2410
10 reactions and 16 genes.
The model file names no subsystems; reactions are grouped by the subsystem or pathway that their identifiers have in BiGG, VMH, KEGG or MetaCyc, so a group may be only a fragment of its pathway.

reaction | equation | compartment | EC | gene rule | PMID
D-serine dehydrogenase | Nicotinamide adenine dinucleotide phosphate + D-Serine ⇌ 2-Aminomalonate semialdehyde + H+ + Nicotinamide adenine dinucleotide phosphate - reduced | cytosol | - | WP_019328519.1 | -
L-serine dehydrogenase | Nicotinamide adenine dinucleotide phosphate + L-Serine ⇌ 2-Aminomalonate semialdehyde + H+ + Nicotinamide adenine dinucleotide phosphate - reduced | cytosol | 1.1.1.276 | WP_019328519.1 | -
Glycerate kinase | ATP + (R)-Glycerate → D-Glycerate 2-phosphate + ADP + H+ | cytosol | 2.7.1.31 | WP_086876575.1 | -
Phosphoglycerate dehydrogenase | 3-Phospho-D-glycerate + Nicotinamide adenine dinucleotide → 3-Phosphohydroxypyruvate + H+ + Nicotinamide adenine dinucleotide - reduced | cytosol | 1.1.1.95 | serA | -
Phosphoserine transaminase | 3-Phosphohydroxypyruvate + L-Glutamate → 2-Oxoglutarate + O-Phospho-L-serine | cytosol | 2.6.1.52 | serC | -
Phosphoserine phosphatase (L-serine) | H2O + O-Phospho-L-serine → Phosphate + L-Serine | cytosol | 3.1.3.3 | serB or P7W03_RS20410 | -
Glycine hydroxymethyltransferase, reversible | L-Serine + 5,6,7,8-Tetrahydrofolate ⇌ Glycine + H2O + 5,10-Methylenetetrahydrofolate | cytosol | 2.1.2.1 | WP_019326862.1 or P7W03_RS22375 or WP_086878729.1 | -
Glycine C-acetyltransferase | Acetyl-CoA + Glycine ⇌ L-2-Amino-3-oxobutanoate + Coenzyme A | cytosol | 2.3.1.37 | WP_046251963.1 | -
L-serine deaminase | L-Serine → Ammonium + Pyruvate | cytosol | 4.3.1.19 | WP_019327317.1 or P7W03_RS00790 or ilvA or P7W03_RS25155 | -
L-threonine dehydrogenase | Nicotinamide adenine dinucleotide + L-Threonine → L-2-Amino-3-oxobutanoate + H+ + Nicotinamide adenine dinucleotide - reduced | cytosol | 1.1.1.103 | P7W03_RS09420 or tdh | -

Genes: WP_019328519.1, WP_019326862.1, P7W03_RS22375, WP_086878729.1, WP_046251963.1, WP_086876575.1, serA, serC, serB, P7W03_RS20410, WP_019327317.1, P7W03_RS00790, ilvA, P7W03_RS25155, P7W03_RS09420, tdh